L-fucose degradation in Ureibacillus sinduriensis BLB-1 = JCM 15800

Class: Carbohydrate degradation. Proteins placed by automatic annotation (unreviewed entries).

Sub-pathway: L-lactaldehyde and glycerone phosphate from L-fucose
Step 1 of 3: L-fucose isomerase (EC 5.3.1.25). Genes: fucI (CD33_03280, A0A0A3I1J1)
  L-fucose = L-fuculose [RHEA:17233]
